Multi-process regulation > SnRK1-kinase regulatory system > SnRK1 protein kinase complex
Spirodela polyrhiza, MapMan bin assignment (PLAZA 5.0)

Identifier: 27.3.1
Parent bin: Multi-process regulation > SnRK1-kinase regulatory system
Child terms with annotated genes: Multi-process regulation > SnRK1-kinase regulatory system > SnRK1 protein kinase complex > catalytic subunit alpha (2); Multi-process regulation > SnRK1-kinase regulatory system > SnRK1 protein kinase complex > regulatory subunit beta (4); Multi-process regulation > SnRK1-kinase regulatory system > SnRK1 protein kinase complex > regulatory subunit gamma (2); Multi-process regulation > SnRK1-kinase regulatory system > SnRK1 protein kinase complex > regulatory subunit betagamma (2)

Multi-process regulation > SnRK1-kinase regulatory system > SnRK1 protein kinase complex > catalytic subunit alpha (2):
- Spipo1G0092900
- Spipo17G0019400

Multi-process regulation > SnRK1-kinase regulatory system > SnRK1 protein kinase complex > regulatory subunit beta (4):
Spipo17G0040500 Spipo9G0019600 Spipo1G0025900 Spipo3G0100900

Multi-process regulation > SnRK1-kinase regulatory system > SnRK1 protein kinase complex > regulatory subunit gamma (2):
Spipo14G0008800, Spipo4G0052200

Multi-process regulation > SnRK1-kinase regulatory system > SnRK1 protein kinase complex > regulatory subunit betagamma (2):
Spipo3G0039700, Spipo6G0000500
